2-deoxy-D-ribose 1-phosphate degradation in Halopiger xanaduensis SH-6

Class: Carbohydrate degradation. Proteins placed by automatic annotation (unreviewed entries).

Sub-pathway: D-glyceraldehyde 3-phosphate and acetaldehyde from 2-deoxy-alpha-D-ribose 1-phosphate
Step 2 of 2: deoxyribose-phosphate aldolase (EC 4.1.2.4). Genes: deoC (Halxa_1679, F8D4I3)
  2-deoxy-D-ribose 5-phosphate = D-glyceraldehyde 3-phosphate + acetaldehyde [RHEA:12821]
